MapMan bin: RNA biosynthesis > RNA polymerase II-dependent transcription > transcription co-activation > MEDIATOR complex > head module > component MED28
Species: Tarenaya hassleriana
Database: MapMan bin assignment (PLAZA 5.0)
Identifier: 15.3.4.4.1.9
Parent bin: RNA biosynthesis > RNA polymerase II-dependent transcription > transcription co-activation > MEDIATOR complex > head module

Genes assigned to this bin (1):
- THA.LOC104817488
